Neuroactive ligand signaling - Drepanopeziza brunnea
KEGG pathway mbe04082
Organism: Drepanopeziza brunnea (Eukaryotes > Fungi > Ascomycetes > Leotiomycetes)
Derived from the reference map by orthology, which does not show that the pathway is active here.
Class: Environmental Information Processing > Signaling molecules and interaction

## Genes
  MBM_03986: cholinesterase [K01049; EC 3.1.1.7]
  MBM_06621: hypothetical protein [K01049; EC 3.1.1.7]
  MBM_09125: putative carotenoid ester lipase precursor [K01049; EC 3.1.1.7]
  MBM_09465: hypothetical protein [K01049; EC 3.1.1.7]
  MBM_00835: protein kinase C [K02677; EC 2.7.11.13]
  MBM_00355: catalytic subunit of the PKA [K04345; EC 2.7.11.11]
  MBM_07529: cAMP-dependent protein kinase A [K04345; EC 2.7.11.11]
  MBM_01115: guanine nucleotide-binding protein G(I)/G(S)/G(T) subunit beta-1 [K04536]
  MBM_02954: G protein alpha subunit [K04630]
  MBM_07697: guanine nucleotide-binding protein alpha subunit [K04630]
